Ptprn2
Organism: Rattus norvegicus (translated from human by orthology)
Evidence: text mining, prediction, high-throughput screens or automatic expansion of pathway diagrams; not curated as such by hand
Identifier: A0A8I6AHT8

Text-mined or predicted regulation:
1. A6HC66 regulates transcription of Ptprn2 [HTRIdb, PAZAR, DoRothEA confidence D; PMID 19828020]
2. Prdm14 regulates transcription of Ptprn2 [PAZAR, DoRothEA confidence D; PMID 20953172]
3. Transcription factors without a cited paper, each regulates transcription of Ptprn2: A0A8I5ZMQ8, A6IHU9, A6KC47, Egr1, Epas1, Esr1, Ets1, Fos, Foxa1, Gata3, Hnf4a, Mitf, Runx1, Tp53, Zfp263 [PAZAR, DoRothEA confidence D]; Myc [ENCODE-proximal]; Tfap2c [HOCOMOCO, PAZAR, DoRothEA confidence C]